# Pinene, camphor and geraniol degradation - Chitinophaga pinensis
KEGG pathway cpi00907
Organism: Chitinophaga pinensis (Prokaryotes > Bacteria > Bacteroidota > Chitinophaga)
The steps and any description are KEGG's general ones. This genome's genes are matched to them by orthology.
Class: Metabolism > Metabolism of terpenoids and polyketides

[Reactions]
- Geraniol => Geranial. Geraniol + NADP+ <=> Geranial + NADPH + H+ (R03581, EC 1.1.1.183). Catalysed by alcohol/geraniol dehydrogenase (NADP+): Cpin_2208.
- 3-Hydroxy-3-(4-methylpent-3-en-1-yl)glutaryl-CoA => 7-Methyl-3-oxo-6-octenoyl-CoA. 3-Hydroxy-3-(4-methylpent-3-en-1-yl)glutaryl-CoA <=> 7-Methyl-3-oxo-6-octenoyl-CoA + Acetate (R08090, EC 4.1.3.4). Catalysed by hydroxymethylglutaryl-CoA lyase: Cpin_2930.
- 7-Methyl-3-oxo-6-octenoyl-CoA => 5-Methylhex-4-enoyl-CoA. 7-Methyl-3-oxo-6-octenoyl-CoA + CoA <=> 5-Methylhex-4-enoyl-CoA + Acetyl-CoA (R08091, EC 2.3.1.16). Catalysed by acetyl-CoA acyltransferase: Cpin_7110.
- (2E)-5-Methylhexa-2,4-dienoyl-CoA => 3-Hydroxy-5-methylhex-4-enoyl-CoA. (2E)-5-Methylhexa-2,4-dienoyl-CoA + H2O <=> 3-Hydroxy-5-methylhex-4-enoyl-CoA (R08093, EC 4.2.1.17). Catalysed by enoyl-CoA hydratase: Cpin_6304.
- 5-Methyl-3-oxo-4-hexenoyl-CoA => 3-Methylcrotonyl-CoA. 5-Methyl-3-oxo-4-hexenoyl-CoA + CoA <=> 3-Methylcrotonyl-CoA + Acetyl-CoA (R08095, EC 2.3.1.16). Catalysed by acetyl-CoA acyltransferase: Cpin_7110.
- cis-2-Methyl-5-isopropylhexa-2,5-dienoyl-CoA => 3-Hydroxy-2,6-dimethyl-5-methylene-heptanoyl-CoA. cis-2-Methyl-5-isopropylhexa-2,5-dienoyl-CoA + H2O <=> 3-Hydroxy-2,6-dimethyl-5-methylene-heptanoyl-CoA (R06411, EC 4.2.1.17). Catalysed by enoyl-CoA hydratase: Cpin_6304.
- trans-2-Methyl-5-isopropylhexa-2,5-dienoyl-CoA => 3-Hydroxy-2,6-dimethyl-5-methylene-heptanoyl-CoA. trans-2-Methyl-5-isopropylhexa-2,5-dienoyl-CoA + H2O <=> 3-Hydroxy-2,6-dimethyl-5-methylene-heptanoyl-CoA (R06412, EC 4.2.1.17). Catalysed by enoyl-CoA hydratase: Cpin_6304.
- Nerol => cis-Citral. Nerol + NADP+ <=> cis-Citral + NADPH + H+ (R08083, EC 1.1.1.183). Catalysed by alcohol/geraniol dehydrogenase (NADP+): Cpin_2208.
